L-phenylalanine biosynthesis in marine gamma proteobacterium HTCC2143

Class: Amino-acid biosynthesis. Proteins placed by automatic annotation (unreviewed entries).

Sub-pathway: phenylpyruvate from prephenate
Step 1 of 1: prephenate dehydratase (EC 4.2.1.51); chorismate mutase (EC 5.4.99.5). Genes: GP2143_10142 (A0YDR5)
  prephenate + H(+) = 3-phenylpyruvate + CO2 + H2O [RHEA:21648]
  chorismate = prephenate [RHEA:13897]
